Organism: Rivularia PCC 7116, genome GCF_000316665.1 (Cyanobacteriota); 1 of 1 orthologous groups of one pathway present.

- Eda, 2-keto-3-deoxy-6-phosphogluconate aldolase (COG0800; EC 4.1.2.14): RIV7116_RS01675 (WP_044291396.1, 210 aa)
  2-dehydro-3-deoxy-6-phospho-D-gluconate = D-glyceraldehyde 3-phosphate + pyruvate

Pathway or system: Entner-Doudoroff pathway.
